Organism: Selaginella moellendorffii
Source: MapMan bin assignment (PLAZA 5.0)

Genes assigned to this bin (3):
- SMO165G0141
- SMO272G0033
- SMO165G0069

MapMan bin: Coenzyme metabolism > thiamine pyrophosphate biosynthesis > hydroxymethylpyrimidine diphosphate biosynthesis > hydroxymethylpyrimidine phosphate synthase (ThiC)
Identifier: 7.2.1.1
Parent bin: Coenzyme metabolism > thiamine pyrophosphate biosynthesis > hydroxymethylpyrimidine diphosphate biosynthesis
